A KEGG organism pathway
Organism: Paenibacillus yonginensis (Prokaryotes > Bacteria > Bacilli > Paenibacillus)
Derived from the reference map by orthology, which does not show that the pathway is active here.

Reactions
* Oxaloacetate + Propanoyl-CoA <=> 2-Methylcitrate. 2-Methylcitrate + CoA <=> Propanoyl-CoA + Oxaloacetate + H2O (R00931, EC 2.3.3.5). Catalysed by 2-methylcitrate synthase: AWM70_03465.
* (Z)-But-2-ene-1,2,3-tricarboxylate <=> (2S,3R)-3-Hydroxybutane-1,2,3-tricarboxylate. (2S,3R)-3-Hydroxybutane-1,2,3-tricarboxylate <=> (Z)-But-2-ene-1,2,3-tricarboxylate + H2O (R04425, EC 4.2.1.99). Catalysed by aconitate hydratase A / 2-methylisocitrate dehydratase: AWM70_22070.
* Propanoyl-CoA <=> Propionyladenylate. Propionyladenylate + CoA <=> AMP + Propanoyl-CoA (R00926, EC 6.2.1.1). Catalysed by acetyl-CoA synthetase: AWM70_06445, AWM70_10760.
* Propionyladenylate <=> Propanoate. ATP + Propanoate <=> Diphosphate + Propionyladenylate (R01354, EC 6.2.1.1). Catalysed by acetyl-CoA synthetase: AWM70_06445, AWM70_10760.
* Propanoyl-CoA => 2-Oxobutanoate. 2 Oxidized ferredoxin + 2-Oxobutanoate + CoA <=> 2 Reduced ferredoxin + Propanoyl-CoA + CO2 + 2 H+ (R01199, EC 1.2.7.1). Catalysed by pyruvate ferredoxin oxidoreductase alpha subunit: AWM70_07840; pyruvate ferredoxin oxidoreductase gamma subunit: AWM70_07835.
* Propanoyl phosphate <=> Propanoyl-CoA. Propanoyl-CoA + Orthophosphate <=> Propanoyl phosphate + CoA (R00921, EC 2.3.1.8). Catalysed by putative phosphotransacetylase: AWM70_05375.
* 2-Oxobutanoate <=> Propanoyl-CoA. 2-Oxobutanoate + CoA <=> Propanoyl-CoA + Formate (R06987, EC 2.3.1.54). Catalysed by formate C-acetyltransferase: AWM70_10425.
* Thiamin diphosphate + 2-Oxobutanoate => 2-(alpha-Hydroxypropyl)thiamine diphosphate. 2-Oxobutanoate + Thiamin diphosphate <=> 2-(alpha-Hydroxypropyl)thiamine diphosphate + CO2 (R10996, EC 1.2.4.4). Catalysed by 2-oxoisovalerate dehydrogenase E1 component subunit alpha: AWM70_10160; 2-oxoisovalerate dehydrogenase E1 component subunit beta: AWM70_10155.
* 2-(alpha-Hydroxypropyl)thiamine diphosphate + Enzyme N6-(lipoyl)lysine <=> Enzyme N6-(S-propyldihydrolipoyl)lysine + Thiamin diphosphate (R10997, EC 1.2.4.4). Catalysed by 2-oxoisovalerate dehydrogenase E1 component subunit alpha: AWM70_10160; 2-oxoisovalerate dehydrogenase E1 component subunit beta: AWM70_10155.
* Enzyme N6-(S-propyldihydrolipoyl)lysine => Enzyme N6-(dihydrolipoyl)lysine + Propanoyl-CoA. Propanoyl-CoA + Enzyme N6-(dihydrolipoyl)lysine <=> CoA + Enzyme N6-(S-propyldihydrolipoyl)lysine (R10998, EC 2.3.1.168). Catalysed by 2-oxoisovalerate dehydrogenase E2 component (dihydrolipoyl transacylase): AWM70_10150.
* Enzyme N6-(dihydrolipoyl)lysine => Enzyme N6-(lipoyl)lysine. Enzyme N6-(dihydrolipoyl)lysine + NAD+ <=> Enzyme N6-(lipoyl)lysine + NADH + H+ (R07618, EC 1.8.1.4). Catalysed by dihydrolipoyl dehydrogenase: AWM70_08495, AWM70_10165.
* Propanoate <=> Propanoyl phosphate. ATP + Propanoate <=> ADP + Propanoyl phosphate (R01353, EC 2.7.2.1). Catalysed by acetate kinase: AWM70_09625.
* Propenoyl-CoA => Propanoyl-CoA. Propanoyl-CoA + NADP+ <=> Propenoyl-CoA + NADPH + H+ (R00919, EC 1.3.1.-). Catalysed by acrylyl-CoA reductase (NADPH): AWM70_19350.
* Acetyl-CoA => Malonyl-CoA. ATP + Acetyl-CoA + HCO3- <=> ADP + Orthophosphate + Malonyl-CoA (R00742, EC 6.4.1.2). Catalysed by acetyl-CoA carboxylase, biotin carboxylase subunit: AWM70_10255; acetyl-CoA carboxylase carboxyl transferase subunit alpha: AWM70_03440; acetyl-CoA carboxylase carboxyl transferase subunit beta: AWM70_03435; acetyl-CoA carboxylase biotin carboxyl carrier protein: AWM70_10260.
* Succinate <=> Succinyl-CoA. ATP + Succinate + CoA <=> ADP + Orthophosphate + Succinyl-CoA (R00405, EC 6.2.1.5). Catalysed by succinyl-CoA synthetase alpha subunit: AWM70_04905; succinyl-CoA synthetase beta subunit: sucC (AWM70_04900).
* 2-Hydroxybutanoic acid <=> 2-Oxobutanoate. 2-Hydroxybutanoic acid + NAD+ <=> 2-Oxobutanoate + NADH + H+ (R01000, EC 1.1.1.27). Catalysed by L-lactate dehydrogenase: AWM70_08275, ldh (AWM70_10515).
* Glycerone phosphate => Methylglyoxal. Glycerone phosphate <=> Methylglyoxal + Orthophosphate (R01016, EC 4.2.3.3). Catalysed by methylglyoxal synthase: AWM70_09710.
* (S)-Lactaldehyde <=> Methylglyoxal. (S)-Lactaldehyde + NADP+ <=> Methylglyoxal + NADPH + H+ (R02260, EC 1.1.1.283). Catalysed by methylglyoxal/glyoxal reductase: AWM70_05700, AWM70_19980.

Name of this pathway: Propanoate metabolism - Paenibacillus yonginensis
KEGG pathway pyg00640
Class: Metabolism > Carbohydrate metabolism
